Phospholipid biosynthesis in Thermobaculum terrenum ATCC BAA-798

Genome GCF_000025005.1 (Chloroflexota); 4 of 8 orthologous groups present.

- PlsC, 1-acyl-sn-glycerol-3-phosphate acyltransferase (COG0204; EC 2.3.1.51): TTER_RS03425 (WP_049822942.1, 209 aa)
- CdsA, CDP-diglyceride synthetase (COG0575; EC 2.7.7.41): TTER_RS14775 (WP_012875455.1, 271 aa)
- PgsA, Phosphatidylglycerophosphate synthase (COG0558; EC 2.7.8.5): TTER_RS02345 (WP_012874428.1, 428 aa), TTER_RS04965 (WP_041424362.1, 200 aa), TTER_RS06450 (WP_041424400.1, 199 aa), TTER_RS09490 (WP_012875802.1, 194 aa)
- PgpB, Membrane-associated phospholipid phosphatase (COG0671; EC 3.1.3.27): TTER_RS02015 (WP_012874364.1, 252 aa), TTER_RS07415 (WP_012875397.1, 192 aa), TTER_RS14630 (WP_049822958.1, 210 aa), TTER_RS14690 (WP_012875136.1, 192 aa)
Not found in this genome: PlsB (COG2937), Cls (COG1502), Psd (COG0688), PgpA (COG1267)
